Glycosylphosphatidylinositol-anchor biosynthesis in Neogale vison

Class: Glycolipid biosynthesis. Proteins placed by automatic annotation (unreviewed entries).

Member: N-acetylglucosaminylphosphatidylinositol deacetylase (EC 3.5.1.89). Genes: PIGL (U6CY17)
  a 6-(N-acetyl-alpha-D-glucosaminyl)-1-(1,2-diacyl-sn-glycero-3-phospho)-1D-myo-inositol + H2O = a 6-(alpha-D-glucosaminyl)-1-(1,2-diacyl-sn-glycero-3-phospho)-1D-myo-inositol + acetate [RHEA:11660]
Member: phosphatidylinositol N-acetylglucosaminyltransferase (EC 2.4.1.198). Genes: PIGA (A0A8C7BLU1)
  a 1,2-diacyl-sn-glycero-3-phospho-(1D-myo-inositol) + UDP-N-acetyl-alpha-D-glucosamine = a 6-(N-acetyl-alpha-D-glucosaminyl)-1-(1,2-diacyl-sn-glycero-3-phospho)-1D-myo-inositol + UDP + H(+) [RHEA:14789]
Other members. Genes: PIGO (U6CT97), PIGC (U6CTH8), PIGH (U6CTX9), PIGN (U6CUK9), PIGW (U6CYD0), PIGS (U6D1T6), PIGV (U6D2B4), PIGU (U6DCK1), PIGF (U6DCN6), GPI8 (U6DDW0), PIGG (U6DFB9), B4DWP9 (U6DQB7), PIGM (U6DSY2), PIGX (U6DYQ3), ENSNVIG00000007781.1 (A0A8C7AJW2), ENSNVIG00000010172.1 (A0A8C7AUN0), PIGL (A0A8C7B0X7), ENSNVIG00000017235.1 (A0A8C7BGF3), ENSNVIG00000016074.1 (A0A8C7BHA1), ENSNVIG00000023998.1 (A0A8C7C3F1), ENSNVIG00000000686.1 (A0A8C7EIP0), ENSNVIG00000006009.1 (A0A8C7ELU8)
